N-acetylmuramate degradation in Streptomyces pratensis ATCC 33331

Class: Amino-sugar metabolism. Proteins placed by automatic annotation (unreviewed entries).

Member: N-acetylmuramic acid 6-phosphate etherase (EC 4.2.1.126). Genes: murQ (Sfla_2774, A0A8D4BBP4)
  N-acetyl-D-muramate 6-phosphate + H2O = N-acetyl-D-glucosamine 6-phosphate + (R)-lactate [RHEA:26410]
